Organism: Trichinella spiralis. Proteins placed by automatic annotation (unreviewed entries).

Member: purine-nucleoside phosphorylase (EC 2.4.2.1). Genes: punA (T01_3660, E5S545)
  guanosine + phosphate = alpha-D-ribose 1-phosphate + guanine [RHEA:13233]
  inosine + phosphate = alpha-D-ribose 1-phosphate + hypoxanthine [RHEA:27646]
  2'-deoxyguanosine + phosphate = 2-deoxy-alpha-D-ribose 1-phosphate + guanine [RHEA:27738]
  2'-deoxyinosine + phosphate = 2-deoxy-alpha-D-ribose 1-phosphate + hypoxanthine [RHEA:27750]
Member: purine-nucleoside phosphorylase (EC 2.4.2.1). Genes: punA (T01_16232, A0A0V1B022)
  guanosine + phosphate = alpha-D-ribose 1-phosphate + guanine [RHEA:13233]
  inosine + phosphate = alpha-D-ribose 1-phosphate + hypoxanthine [RHEA:27646]
  2'-deoxyinosine + phosphate = 2-deoxy-alpha-D-ribose 1-phosphate + hypoxanthine [RHEA:27750]
  2'-deoxyguanosine + phosphate = 2-deoxy-alpha-D-ribose 1-phosphate + guanine [RHEA:27738]
Member: purine-nucleoside phosphorylase (EC 2.4.2.1). Genes: T01_9659 (A0A0V1BJE4)
  inosine + phosphate = alpha-D-ribose 1-phosphate + hypoxanthine [RHEA:27646]
  guanosine + phosphate = alpha-D-ribose 1-phosphate + guanine [RHEA:13233]
  2'-deoxyinosine + phosphate = 2-deoxy-alpha-D-ribose 1-phosphate + hypoxanthine [RHEA:27750]
  2'-deoxyguanosine + phosphate = 2-deoxy-alpha-D-ribose 1-phosphate + guanine [RHEA:27738]

Pathway: purine nucleoside salvage (purine metabolism) in Trichinella spiralis.
